Pathway: Photosynthesis - antenna proteins - Arabidopsis lyrata (lyrate rockcress)
KEGG pathway aly00196
Organism: Arabidopsis lyrata (lyrate rockcress) (Eukaryotes > Plants > Eudicots > Mustard family)
Projected from a reference pathway through KEGG orthologs, so not all of it need apply to this organism.
Class: Metabolism > Energy metabolism

The chlorophyll-binding subunits of photosystems I and II are internal antenna light-harvesting proteins of oxygenic photosynthesis. The antenna proteins that exist in phycobilisomes in cyanobacteria and light-harvesting chlorophyll protein complexes in green plants act as peripheral antenna systems, enabling more efficient absorption of light energy.

## Genes
- 9314072: chlorophyll a-b binding protein 6, chloroplastic isoform X1 [K08907]
- 9314451: photosystem I chlorophyll a/b-binding protein 2, chloroplastic [K08908]
- 9329093: photosystem I chlorophyll a/b-binding protein 6, chloroplastic [K08908]
- 9322604: photosystem I chlorophyll a/b-binding protein 3-1, chloroplastic [K08909]
- 9313631: chlorophyll a-b binding protein 4, chloroplastic [K08910]
- 9330083: photosystem I chlorophyll a/b-binding protein 5, chloroplastic [K08911]
- 9315565: chlorophyll a-b binding protein 1, chloroplastic [K08912]
- 9329650: chlorophyll a-b binding protein 1, chloroplastic [K08912]
- 9317402: chlorophyll a-b binding protein 1, chloroplastic [K08912]
- 9326900: chlorophyll a-b binding protein 2, chloroplastic [K08912]
- 9313135: chlorophyll a-b binding protein 2.4, chloroplastic [K08913]
- 9319749: chlorophyll a-b binding protein 2.1, chloroplastic [K08913]
- 9300399: chlorophyll a-b binding protein 3, chloroplastic [K08914]
- 9318658: chlorophyll a-b binding protein CP29.2, chloroplastic [K08915]
- 9315910: chlorophyll a-b binding protein CP29.3, chloroplastic [K08915]
- 9306985: chlorophyll a-b binding protein CP29.1, chloroplastic [K08915]
- 9308577: chlorophyll a-b binding protein CP26, chloroplastic [K08916]
- 9326188: chlorophyll a-b binding protein CP24, chloroplastic [K08917]
- 9323710: chlorophyll a-b binding protein of LHCII type 1 [K14172]

## Related pathways
- Photosynthesis
